DNA replication Initiation

Organism: Musa acuminata
Source: Plant Reactome R-MAC-9675824; GO: DNA replication initiation (GO:0006270)

Inferred computationally, by protein orthology, from the curated rice pathway; names of forms and residue numbers follow that pathway's proteins.

Parent pathway: Synthesis of DNA

Steps, following the curated links (steps without a link are placed after those that make their inputs):

Step 1. Formation of GINS complex
Inputs: Homologues of PSF1 + Ma10_g22640 + Ma04_g16160 + Ma05_g24020
Outputs: GINS complex
Compartment: nucleoplasm
Where:
  Homologues of PSF1 = any of Ma09_g13080, Ma05_g04440
  GINS complex = complex of Homologues of PSF1, Ma10_g22640, Ma04_g16160, Ma05_g24020
Next: step 2

Step 2. Recruitment of multiple proteins at replication fork
Inputs: Ma05_g23850 + GINS complex + MCM2-7 + Replication Fork
Outputs: Unwinding complex at replication fork
Compartment: nucleoplasm
Where:
  MCM2-7 = complex of Homologues of MCM2, Ma08_g26580, Ma01_g16970, Ma10_g30700, Ma06_g15460, MCM7
  Homologues of MCM2 = any of Ma09_g27520, Ma09_g27530
  Unwinding complex at replication fork = complex of Replication Fork, Ma05_g23850, GINS complex, MCM2-7

Step 3. Synthesis of 6-10 nucelotide RNA primer at origin
Inputs: DNA polymerase alpha:primase:POLE:origin complex + NTP
Outputs: POLE + RNA primer:origin duplex:DNA polymerase alpha:primase complex
Compartment: nucleoplasm
Enzyme or catalyst: DNA polymerase alpha:primase:POLE:origin complex, DNA-directed RNA polymerase activity (EC 2.7.7.6)
Where:
  DNA polymerase alpha:primase:POLE:origin complex = complex of Ma03_g23560, Ma03_g17950, Ghost homologue of POLA3, Ghost homologue of POLA4, 2 Ghost homologue of POLE1, Ghost homologue of POLE2, Ma03_g07630, origin of replication
  NTP = any of ATP, CTP, GTP, UTP
  POLE = complex of Ghost homologue of POLE1, Ma03_g07630
  RNA primer:origin duplex:DNA polymerase alpha:primase complex = complex of RNA primer, origin of replication, DNA polymerase alpha:primase
  DNA polymerase alpha:primase = complex of Ma03_g23560, Ma03_g17950, Ghost homologue of POLA3, Ghost homologue of POLA4
Follows, from another pathway: Binding of DNA polymerase alpha:primase at origin (in Activation of pre-replication complex)
Next: step 4

Step 4. Synthesis of 20 nucelotide primer at origin
Inputs: RNA primer:origin duplex:DNA polymerase alpha:primase complex + dATP + dCTP + dGTP + dTTP
Outputs: RNA primer:origin duplex:DNA primer
Compartment: nucleoplasm
Enzyme or catalyst: DNA polymerase alpha:primase, DNA-directed DNA polymerase activity (EC 2.7.7.7)
Where:
  RNA primer:origin duplex:DNA primer = complex of DNA primer, RNA primer:origin duplex:DNA polymerase alpha:primase complex
Leads on, in another pathway, to: Binding of RFC (in Leading strand synthesis)

Step 5. MCM2-7 mediated fork unwinding
Inputs: Replication Fork
Outputs: Unwound Replication Fork
Compartment: nucleoplasm
Enzyme or catalyst: MCM2-7, helicase activity
Follows, from another pathway: Loading of MCM2-7 (in Assembly of pre-replication complex)
Leads on, in another pathway, to: Leading strand synthesis; Lagging strand synthesis

Members (16): MCM7, Ma01_g16970, Ma03_g07630, Ma03_g17950, Ma03_g23560, Ma04_g16160, Ma05_g04440, Ma05_g23850, Ma05_g24020, Ma06_g15460, Ma08_g26580, Ma09_g13080, Ma09_g27520, Ma09_g27530, Ma10_g22640, Ma10_g30700